A KEGG organism pathway
Organism: Filifactor alocis (Prokaryotes > Bacteria > Clostridia > Filifactor)
Derived from the reference map by orthology, which does not show that the pathway is active here.
Only part of this genome's gene assignments is listed here.

[Reactions]
  di-trans,poly-cis-Undecaprenyl diphosphate => di-trans,poly-cis-Undecaprenyl phosphate. di-trans,poly-cis-Undecaprenyl diphosphate + H2O <=> di-trans,poly-cis-Undecaprenyl phosphate + Orthophosphate (R05627, EC 3.6.1.27). Catalysed by undecaprenyl-diphosphatase: uppP (HMPREF0389_00138).
  UDP-N-acetyl-D-glucosamine + di-trans,poly-cis-Undecaprenyl phosphate => N-Acetyl-alpha-D-glucosaminyl-diphospho-ditrans,octacis-undecaprenol. UDP-N-acetyl-D-glucosamine + di-trans,poly-cis-Undecaprenyl phosphate <=> N-Acetyl-alpha-D-glucosaminyl-diphospho-ditrans,octacis-undecaprenol + UMP (R12859, EC 2.7.8.33). Catalysed by UDP-GlcNAc:undecaprenyl-phosphate/decaprenyl-phosphate GlcNAc-1-phosphate transferase: HMPREF0389_00982.
  N-Acetyl-alpha-D-glucosaminyl-diphospho-ditrans,octacis-undecaprenol + UDP-N-acetyl-D-mannosamine => N-Acetyl-beta-D-mannosaminyl-(1->4)-N-acetyl-alpha-D-glucosaminyl-diphospho-ditrans,octacis-undecaprenol. UDP-N-acetyl-D-mannosamine + N-Acetyl-alpha-D-glucosaminyl-diphospho-ditrans,octacis-undecaprenol <=> N-Acetyl-beta-D-mannosaminyl-(1->4)-N-acetyl-alpha-D-glucosaminyl-diphospho-ditrans,octacis-undecaprenol + UDP (R06129, EC 2.4.1.187). Catalysed by N-acetylglucosaminyldiphosphoundecaprenol N-acetyl-beta-D-mannosaminyltransferase: HMPREF0389_01073.
  UDP-D-glucose + 1,2-Diacyl-sn-glycerol => beta-Glc-DAG. UDP-D-glucose + 1,2-Diacyl-sn-glycerol <=> UDP + beta-Glc-DAG (R12898, EC 2.4.1.315). Catalysed by processive 1,2-diacylglycerol beta-glucosyltransferase: HMPREF0389_00538.
  UDP-D-glucose + beta-Glc-DAG => Glc2-DAG. UDP-D-glucose + beta-Glc-DAG <=> UDP + Glc2-DAG (R12899, EC 2.4.1.315). Catalysed by processive 1,2-diacylglycerol beta-glucosyltransferase: HMPREF0389_00538.

Name of this pathway: Teichoic acid biosynthesis - Filifactor alocis
KEGG pathway faa00552
Class: Metabolism > Glycan biosynthesis and metabolism
